UMP biosynthesis via salvage pathway in Hallella bergensis DSM 17361

Class: Pyrimidine metabolism. Proteins placed by automatic annotation (unreviewed entries).

Sub-pathway: UMP from uridine
Step 1 of 1: uridine/cytidine kinase (EC 2.7.1.48). Genes: udk (HMPREF0645_1694, D1PXK9)
  cytidine + ATP = CMP + ADP + H(+) [RHEA:24674]
  uridine + ATP = UMP + ADP + H(+) [RHEA:16825]
